# Carbohydrate metabolism > starch metabolism > degradation > hydrolysis and phosphorolysis > starch-debranching activities

Organism: Actinidia chinensis
Source: MapMan bin assignment (PLAZA 5.0)

Carbohydrate metabolism > starch metabolism > degradation > hydrolysis and phosphorolysis > starch-debranching activities > pullulanase (PU1) (1):
- Actinidia35775

Identifier: 3.2.3.3.2
Parent bin: Carbohydrate metabolism > starch metabolism > degradation > hydrolysis and phosphorolysis
Child terms with annotated genes: Carbohydrate metabolism > starch metabolism > degradation > hydrolysis and phosphorolysis > starch-debranching activities > pullulanase (PU1) (1)
